A KEGG organism pathway
Organism: Flavobacterium panici (Prokaryotes > Bacteria > Bacteroidota > Flavobacterium)
Projected from a reference pathway through KEGG orthologs, so not all of it need apply to this organism.

Reaction sequence 1
1) Phosphatidate => CDP-diacylglycerol. CTP + Phosphatidate <=> Diphosphate + CDP-diacylglycerol (R01799, EC 2.7.7.41). Catalysed by phosphatidate cytidylyltransferase: NLJ00_13905.
2) CDP-diacylglycerol => Phosphatidylserine. CDP-diacylglycerol + L-Serine <=> CMP + Phosphatidylserine (R01800, EC 2.7.8.8). Catalysed by CDP-diacylglycerol---serine O-phosphatidyltransferase: NLJ00_01755.
3) Phosphatidylserine => Phosphatidylethanolamine. Phosphatidylserine <=> Phosphatidylethanolamine + CO2 (R02055, EC 4.1.1.65). Catalysed by phosphatidylserine decarboxylase: NLJ00_13900.

Further reactions
* 1,2-Diacyl-sn-glycerol => Phosphatidate. ATP + 1,2-Diacyl-sn-glycerol <=> ADP + Phosphatidate (R02240, EC 2.7.1.107). Catalysed by diacylglycerol kinase (ATP): NLJ00_11445.
* Phosphatidylcholine => 1-Acyl-sn-glycero-3-phosphocholine. Phosphatidylcholine + H2O <=> 1-Acyl-sn-glycero-3-phosphocholine + Fatty acid (R01315, EC 3.1.1.4). Catalysed by phospholipase A1/A2: NLJ00_22215.
* Phosphatidylcholine => 2-Acyl-sn-glycero-3-phosphocholine. Phosphatidylcholine + H2O <=> 2-Acyl-sn-glycero-3-phosphocholine + Fatty acid (R01316, EC 3.1.1.32). Catalysed by phospholipase A1/A2: NLJ00_22215.
* sn-Glycero-3-phosphocholine => sn-Glycerol 3-phosphate + Choline. sn-Glycero-3-phosphocholine + H2O <=> Choline + sn-Glycerol 3-phosphate (R01030, EC 3.1.4.46). Catalysed by glycerophosphoryl diester phosphodiesterase: NLJ00_15335, NLJ00_07340.
* sn-Glycerol 3-phosphate <=> Glycerone phosphate. sn-Glycerol 3-phosphate + NAD+ <=> Glycerone phosphate + NADH + H+ (R00842, EC 1.1.1.94). Catalysed by glycerol-3-phosphate dehydrogenase (NAD(P)+): NLJ00_04195.
* 1-Acyl-sn-glycerol 3-phosphate => Phosphatidate. Phosphatidate + CoA <=> 1-Acyl-sn-glycerol 3-phosphate + Acyl-CoA (R02241, EC 2.3.1.51). Catalysed by 1-acyl-sn-glycerol-3-phosphate acyltransferase: NLJ00_05180, NLJ00_05340.
* sn-Glycerol 3-phosphate <=> Glycerone phosphate. sn-Glycerol 3-phosphate + NADP+ <=> Glycerone phosphate + NADPH + H+ (R00844, EC 1.1.1.94). Catalysed by glycerol-3-phosphate dehydrogenase (NAD(P)+): NLJ00_04195.
* sn-Glycerol 3-phosphate <=> Glycerone phosphate. sn-Glycerol 3-phosphate + FAD <=> Glycerone phosphate + FADH2 (R00848, EC 1.1.5.3). Catalysed by glycerol-3-phosphate dehydrogenase: NLJ00_24040.
* sn-Glycerol 3-phosphate => CDP-glycerol. CTP + sn-Glycerol 3-phosphate <=> Diphosphate + CDP-glycerol (R00856, EC 2.7.7.39). Catalysed by glycerol-3-phosphate cytidylyltransferase: NLJ00_22350.
* Phosphatidylserine => 2-Acyl-sn-glycero-3-phosphoserine. Phosphatidylserine + H2O <=> 2-Acyl-sn-glycero-3-phosphoserine + Fatty acid (R04034, EC 3.1.1.32). Catalysed by phospholipase A1/A2: NLJ00_22215.
* Phosphatidylethanolamine => 1-Acyl-sn-glycero-3-phosphoethanolamine. Phosphatidylethanolamine + H2O <=> 1-Acyl-sn-glycero-3-phosphoethanolamine + Fatty acid (R02053, EC 3.1.1.4). Catalysed by phospholipase A1/A2: NLJ00_22215.
* sn-Glycero-3-phosphoethanolamine => Ethanolamine + sn-Glycerol 3-phosphate. sn-Glycero-3-phosphoethanolamine + H2O <=> Ethanolamine + sn-Glycerol 3-phosphate (R01470, EC 3.1.4.46). Catalysed by glycerophosphoryl diester phosphodiesterase: NLJ00_15335, NLJ00_07340.
* Phosphatidylethanolamine => 2-Acyl-sn-glycero-3-phosphoethanolamine. Phosphatidylethanolamine + H2O <=> 2-Acyl-sn-glycero-3-phosphoethanolamine + Fatty acid (R02054, EC 3.1.1.32). Catalysed by phospholipase A1/A2: NLJ00_22215.

Name of this pathway: Glycerophospholipid metabolism - Flavobacterium panici
KEGG pathway fpb00564
Class: Metabolism > Lipid metabolism

Modules complete in this genome
* Phosphatidylethanolamine (PE) biosynthesis, PA => PS => PE (M00093)
